38626 (GEMsforTrophicLevels): Pool reactions (part 2 of 2)
Organism: Phascolarctos cinereus
49 reactions and 19 genes.

33. HMR_0558
   0.0005 1-acylglycerol-3P-10,13,16,19-doco + 0.0005 1-acylglycerol-3P-10,13,16-docosa + 0.0005 1-acylglycerol-3P-10-heptade + 0.0005 1-acylglycerol-3P-11,14,17-eico + 0.0005 1-acylglycerol-3P-11,14-eicosa + 0.0005 1-acylglycerol-3P-11-docose + 0.0005 1-acylglycerol-3P-11-eico + 0.0005 1-acylglycerol-3P-12,15,18,21-tetra + 0.0005 1-acylglycerol-3P-13,16,19-doco + 0.0005 1-acylglycerol-3P-13,16-docosa + 0.0005 1-acylglycerol-3P-13-docose + 0.0005 1-acylglycerol-3P-13-eicose + 0.0005 1-acylglycerol-3P-13-octade + 0.0005 1-acylglycerol-3P-15-tetra + 0.0931 1-acylglycerol-3P-4,7,10,13,16,19-doco + 0.0055 1-acylglycerol-3P-4,7,10,13,16-docosa + 0.0286 1-acylglycerol-3P-5,8,11,14,17-eico + 0.0005 1-acylglycerol-3P-5,8,11-eico + 0.0005 1-acylglycerol-3P-5-tetrade + 0.0005 1-acylglycerol-3P-6,9,12,15,18,21-tetra + 0.0005 1-acylglycerol-3P-6,9,12,15,18-tetraco + 0.0025 1-acylglycerol-3P-6,9,12,15-octa + 0.0005 1-acylglycerol-3P-6,9-octa + 0.0329 1-acylglycerol-3P-7,10,13,16,19-docosa + 0.0043 1-acylglycerol-3P-7,10,13,16-docosa + 0.0058 1-acylglycerol-3P-7-hexade + 0.0005 1-acylglycerol-3P-7-octade + 0.0005 1-acylglycerol-3P-7-tetrade + 0.0174 1-acylglycerol-3P-8,11,14,17-eico + 0.0005 1-acylglycerol-3P-8,11-eico + 0.0005 1-acylglycerol-3P-9,12,15,18,21-tetra + 0.0005 1-acylglycerol-3P-9,12,15,18-tetraco + 0.0005 1-acylglycerol-3P-9-eicose + 0.0005 1-acylglycerol-3P-9-heptade + 0.0005 1-acylglycerol-3P-9-octade + 0.0005 1-acylglycerol-3P-9-tetrade + 0.2005 1-acylglycerol-3P-arach + 0.0131 1-acylglycerol-3P-cis-vac + 0.0089 1-acylglycerol-3P-dihomo-gamma + 0.0005 1-acylglycerol-3P-docosa + 0.0005 1-acylglycerol-3P-eico + 0.0011 1-acylglycerol-3P-gamma-lin + 0.0005 1-acylglycerol-3P-heneico + 0.0005 1-acylglycerol-3P-heptade + 0.0005 1-acylglycerol-3P-hexacosa + 0.0005 1-acylglycerol-3P-hexecose + 0.0005 1-acylglycerol-3P-laur + 0.0177 1-acylglycerol-3P-lin + 0.0035 1-acylglycerol-3P-linolen + 0.0055 1-acylglycerol-3P-myrist + 0.0005 1-acylglycerol-3P-nanode + 0.0323 1-acylglycerol-3P-ol + 0.0337 1-acylglycerol-3P-palm + 0.0005 1-acylglycerol-3P-palmn + 0.0005 1-acylglycerol-3P-pentade + 0.4731 1-acylglycerol-3P-stea + 0.0005 1-acylglycerol-3P-tetraco + 0.0005 1-acylglycerol-3P-trico + 0.0005 1-acylglycerol-3P-tridec => 1-acylglycerol-3P-LD-PS pool (liver tissue)  (cytosol)
   Evidence: PMID 16137926

34. HMR_0559
   0.0005 1-acylglycerol-3P-10,13,16,19-doco + 0.0005 1-acylglycerol-3P-10,13,16-docosa + 0.0005 1-acylglycerol-3P-10-heptade + 0.0005 1-acylglycerol-3P-11,14,17-eico + 0.0005 1-acylglycerol-3P-11,14-eicosa + 0.0005 1-acylglycerol-3P-11-docose + 0.0005 1-acylglycerol-3P-11-eico + 0.0005 1-acylglycerol-3P-12,15,18,21-tetra + 0.0005 1-acylglycerol-3P-13,16,19-doco + 0.0005 1-acylglycerol-3P-13,16-docosa + 0.0005 1-acylglycerol-3P-13-docose + 0.0005 1-acylglycerol-3P-13-eicose + 0.0005 1-acylglycerol-3P-13-octade + 0.0005 1-acylglycerol-3P-15-tetra + 0.0269 1-acylglycerol-3P-4,7,10,13,16,19-doco + 0.0124 1-acylglycerol-3P-4,7,10,13,16-docosa + 0.0043 1-acylglycerol-3P-5,8,11,14,17-eico + 0.0005 1-acylglycerol-3P-5,8,11-eico + 0.0005 1-acylglycerol-3P-5-tetrade + 0.0005 1-acylglycerol-3P-6,9,12,15,18,21-tetra + 0.0005 1-acylglycerol-3P-6,9,12,15,18-tetraco + 0.0027 1-acylglycerol-3P-6,9,12,15-octa + 0.0005 1-acylglycerol-3P-6,9-octa + 0.0101 1-acylglycerol-3P-7,10,13,16,19-docosa + 0.0031 1-acylglycerol-3P-7,10,13,16-docosa + 0.0053 1-acylglycerol-3P-7-hexade + 0.0005 1-acylglycerol-3P-7-octade + 0.0005 1-acylglycerol-3P-7-tetrade + 0.0179 1-acylglycerol-3P-8,11,14,17-eico + 0.0005 1-acylglycerol-3P-8,11-eico + 0.0005 1-acylglycerol-3P-9,12,15,18,21-tetra + 0.0005 1-acylglycerol-3P-9,12,15,18-tetraco + 0.0005 1-acylglycerol-3P-9-eicose + 0.0005 1-acylglycerol-3P-9-heptade + 0.0005 1-acylglycerol-3P-9-octade + 0.0005 1-acylglycerol-3P-9-tetrade + 0.2118 1-acylglycerol-3P-arach + 0.0266 1-acylglycerol-3P-cis-vac + 0.0228 1-acylglycerol-3P-dihomo-gamma + 0.0005 1-acylglycerol-3P-docosa + 0.0005 1-acylglycerol-3P-eico + 0.0012 1-acylglycerol-3P-gamma-lin + 0.0005 1-acylglycerol-3P-heneico + 0.0005 1-acylglycerol-3P-heptade + 0.0005 1-acylglycerol-3P-hexacosa + 0.0005 1-acylglycerol-3P-hexecose + 0.0005 1-acylglycerol-3P-laur + 0.0678 1-acylglycerol-3P-lin + 0.0019 1-acylglycerol-3P-linolen + 0.0056 1-acylglycerol-3P-myrist + 0.0005 1-acylglycerol-3P-nanode + 0.136 1-acylglycerol-3P-ol + 0.0678 1-acylglycerol-3P-palm + 0.0005 1-acylglycerol-3P-palmn + 0.0005 1-acylglycerol-3P-pentade + 0.3553 1-acylglycerol-3P-stea + 0.0005 1-acylglycerol-3P-tetraco + 0.0005 1-acylglycerol-3P-trico + 0.0005 1-acylglycerol-3P-tridec => 1-acylglycerol-3P-LD-PI pool (liver tissue)  (cytosol)
   Evidence: PMID 16137927

35. HMR_0560
   0.002 1-acylglycerol-3P-10,13,16,19-doco + 0.002 1-acylglycerol-3P-10,13,16-docosa + 0.002 1-acylglycerol-3P-10-heptade + 0.002 1-acylglycerol-3P-11,14,17-eico + 0.002 1-acylglycerol-3P-11,14-eicosa + 0.002 1-acylglycerol-3P-11-docose + 0.002 1-acylglycerol-3P-11-eico + 0.002 1-acylglycerol-3P-12,15,18,21-tetra + 0.002 1-acylglycerol-3P-13,16,19-doco + 0.002 1-acylglycerol-3P-13,16-docosa + 0.002 1-acylglycerol-3P-13-docose + 0.002 1-acylglycerol-3P-13-eicose + 0.002 1-acylglycerol-3P-13-octade + 0.002 1-acylglycerol-3P-15-tetra + 0.003 1-acylglycerol-3P-4,7,10,13,16,19-doco + 0.002 1-acylglycerol-3P-4,7,10,13,16-docosa + 0.0068 1-acylglycerol-3P-5,8,11,14,17-eico + 0.002 1-acylglycerol-3P-5,8,11-eico + 0.002 1-acylglycerol-3P-5-tetrade + 0.002 1-acylglycerol-3P-6,9,12,15,18,21-tetra + 0.002 1-acylglycerol-3P-6,9,12,15,18-tetraco + 0.002 1-acylglycerol-3P-6,9,12,15-octa + 0.002 1-acylglycerol-3P-6,9-octa + 0.002 1-acylglycerol-3P-7,10,13,16,19-docosa + 0.002 1-acylglycerol-3P-7,10,13,16-docosa + 0.0358 1-acylglycerol-3P-7-hexade + 0.002 1-acylglycerol-3P-7-octade + 0.002 1-acylglycerol-3P-7-tetrade + 0.002 1-acylglycerol-3P-8,11,14,17-eico + 0.002 1-acylglycerol-3P-8,11-eico + 0.002 1-acylglycerol-3P-9,12,15,18,21-tetra + 0.002 1-acylglycerol-3P-9,12,15,18-tetraco + 0.002 1-acylglycerol-3P-9-eicose + 0.002 1-acylglycerol-3P-9-heptade + 0.002 1-acylglycerol-3P-9-octade + 0.002 1-acylglycerol-3P-9-tetrade + 0.0136 1-acylglycerol-3P-arach + 0.0453 1-acylglycerol-3P-cis-vac + 0.002 1-acylglycerol-3P-dihomo-gamma + 0.002 1-acylglycerol-3P-docosa + 0.002 1-acylglycerol-3P-eico + 0.002 1-acylglycerol-3P-gamma-lin + 0.002 1-acylglycerol-3P-heneico + 0.002 1-acylglycerol-3P-heptade + 0.002 1-acylglycerol-3P-hexacosa + 0.002 1-acylglycerol-3P-hexecose + 0.002 1-acylglycerol-3P-laur + 0.025 1-acylglycerol-3P-lin + 0.0075 1-acylglycerol-3P-linolen + 0.011 1-acylglycerol-3P-myrist + 0.002 1-acylglycerol-3P-nanode + 0.061 1-acylglycerol-3P-ol + 0.557 1-acylglycerol-3P-palm + 0.002 1-acylglycerol-3P-palmn + 0.002 1-acylglycerol-3P-pentade + 0.138 1-acylglycerol-3P-stea + 0.002 1-acylglycerol-3P-tetraco + 0.002 1-acylglycerol-3P-trico + 0.002 1-acylglycerol-3P-tridec => 1-acylglycerol-3P-LD-SM pool (liver tissue)  (cytosol)
   Evidence: PMID 16137928

36. HMR_0561
   0.0001 1-acylglycerol-3P-10,13,16,19-doco + 0.0001 1-acylglycerol-3P-10,13,16-docosa + 0.0001 1-acylglycerol-3P-10-heptade + 0.0001 1-acylglycerol-3P-11,14,17-eico + 0.0001 1-acylglycerol-3P-11,14-eicosa + 0.0001 1-acylglycerol-3P-11-docose + 0.0001 1-acylglycerol-3P-11-eico + 0.0001 1-acylglycerol-3P-12,15,18,21-tetra + 0.0001 1-acylglycerol-3P-13,16,19-doco + 0.0001 1-acylglycerol-3P-13,16-docosa + 0.0001 1-acylglycerol-3P-13-docose + 0.0001 1-acylglycerol-3P-13-eicose + 0.0001 1-acylglycerol-3P-13-octade + 0.0001 1-acylglycerol-3P-15-tetra + 0.0081 1-acylglycerol-3P-4,7,10,13,16,19-doco + 0.0016 1-acylglycerol-3P-4,7,10,13,16-docosa + 0.0003 1-acylglycerol-3P-5,8,11,14,17-eico + 0.0001 1-acylglycerol-3P-5,8,11-eico + 0.0001 1-acylglycerol-3P-5-tetrade + 0.0001 1-acylglycerol-3P-6,9,12,15,18,21-tetra + 0.0001 1-acylglycerol-3P-6,9,12,15,18-tetraco + 0.0025 1-acylglycerol-3P-6,9,12,15-octa + 0.0001 1-acylglycerol-3P-6,9-octa + 0.0018 1-acylglycerol-3P-7,10,13,16,19-docosa + 0.0032 1-acylglycerol-3P-7,10,13,16-docosa + 0.0229 1-acylglycerol-3P-7-hexade + 0.0001 1-acylglycerol-3P-7-octade + 0.0001 1-acylglycerol-3P-7-tetrade + 0.0001 1-acylglycerol-3P-8,11,14,17-eico + 0.0001 1-acylglycerol-3P-8,11-eico + 0.0001 1-acylglycerol-3P-9,12,15,18,21-tetra + 0.0001 1-acylglycerol-3P-9,12,15,18-tetraco + 0.0001 1-acylglycerol-3P-9-eicose + 0.0001 1-acylglycerol-3P-9-heptade + 0.0001 1-acylglycerol-3P-9-octade + 0.0001 1-acylglycerol-3P-9-tetrade + 0.0521 1-acylglycerol-3P-arach + 0.0217 1-acylglycerol-3P-cis-vac + 0.0023 1-acylglycerol-3P-dihomo-gamma + 0.0001 1-acylglycerol-3P-docosa + 0.0001 1-acylglycerol-3P-eico + 0.003 1-acylglycerol-3P-gamma-lin + 0.0001 1-acylglycerol-3P-heneico + 0.0001 1-acylglycerol-3P-heptade + 0.0001 1-acylglycerol-3P-hexacosa + 0.0001 1-acylglycerol-3P-hexecose + 0.0001 1-acylglycerol-3P-laur + 0.281 1-acylglycerol-3P-lin + 0.0119 1-acylglycerol-3P-linolen + 0.0024 1-acylglycerol-3P-myrist + 0.0001 1-acylglycerol-3P-nanode + 0.4226 1-acylglycerol-3P-ol + 0.12 1-acylglycerol-3P-palm + 0.0001 1-acylglycerol-3P-palmn + 0.0001 1-acylglycerol-3P-pentade + 0.0384 1-acylglycerol-3P-stea + 0.0001 1-acylglycerol-3P-tetraco + 0.0001 1-acylglycerol-3P-trico + 0.0001 1-acylglycerol-3P-tridec => 1-acylglycerol-3P-bile-PC pool  (cytosol)
   Evidence: PMID 3111757

37. acyl-CoA pool formation and breakdown (HMR_10036)
   acyl-CoA pool <=> 0.0004 (10Z)-heptadecenoyl-CoA + 0.0004 (11Z)-docosenoyl-CoA + 0.0004 (11Z)-eicosenoyl-CoA + 0.0004 (11Z,14Z)-eicosadienoyl-CoA + 0.0004 (11Z,14Z,17Z)-eicosatrienoyl-CoA + 0.0004 (13Z)-docosenoyl-CoA + 0.0004 (13Z)-eicosenoyl-CoA + 0.0004 (13Z)-octadecenoyl-CoA + 0.0004 (13Z,16Z)-docosadienoyl-CoA + 0.0004 (15Z)-tetracosenoyl-CoA + 0.0038 (4Z,7Z,10Z,13Z,16Z)-docosapentaenoyl-CoA + 0.0278 (4Z,7Z,10Z,13Z,16Z,19Z)-docosahexaenoyl-CoA + 0.0004 (5Z,8Z,11Z)-eicosatrienoyl-CoA + 0.0116 (5Z,8Z,11Z,14Z,17Z)-eicosapentaenoyl-CoA + 0.0004 (6Z,9Z)-octadecadienoyl-CoA + 0.0025 (6Z,9Z,12Z,15Z)-octadecatetraenoyl-CoA + 0.0004 (6Z,9Z,12Z,15Z,18Z)-tetracosapentaenoyl-CoA + 0.0004 (6Z,9Z,12Z,15Z,18Z,21Z)-tetracosahexaenoyl-CoA + 0.0004 (7Z)-octadecenoyl-CoA + 0.0004 (7Z)-tetradecenoyl-CoA + 0.0014 (7Z,10Z,13Z,16Z)-docosatetraenoyl-CoA + 0.0059 (7Z,10Z,13Z,16Z,19Z)-docosapentaenoyl-CoA + 0.0004 (8Z,11Z)-eicosadienoyl-CoA + 0.0115 (8Z,11Z,14Z,17Z)-eicosatetraenoyl-CoA + 0.0004 (9E)-octadecenoyl-CoA + 0.0004 (9E)-tetradecenoyl-CoA + 0.0004 (9Z,12Z,15Z,18Z)-tetracosatetraenoyl-CoA + 0.0004 (9Z,12Z,15Z,18Z,21Z)-tetracosapentaenoyl-CoA + 0.0004 10,13,16,19-docosatetraenoyl-CoA + 0.0004 10,13,16-docosatrienoyl-CoA + 0.0004 12,15,18,21-tetracosatetraenoyl-CoA + 0.0004 13,16,19-docosatrienoyl-CoA + 0.0004 5-tetradecenoyl-CoA + 0.0004 7-hexadecenoyl-CoA + 0.0004 9-eicosenoyl-CoA + 0.0004 9-heptadecenoyl-CoA + 0.1083 arachidonyl-CoA + 0.025 cis-vaccenoyl-CoA + 0.0215 dihomo-gamma-linolenoyl-CoA + 0.0004 docosanoyl-CoA + 0.0004 eicosanoyl-CoA + 0.0029 gamma-linolenoyl-CoA + 0.0004 heneicosanoyl-CoA + 0.0004 heptadecanoyl-CoA + 0.0004 hexacosanoyl-CoA + 0.0004 hexacosenoyl-CoA + 0.0004 lauroyl-CoA + 0.0084 linolenoyl-CoA + 0.1915 linoleoyl-CoA + 0.0133 myristoyl-CoA + 0.0004 nonadecanoyl-CoA + 0.1545 oleoyl-CoA + 0.0219 palmitoleoyl-CoA + 0.222 palmitoyl-CoA + 0.0004 pentadecanoyl-CoA + 0.1498 stearoyl-CoA + 0.0004 tetracosanoyl-CoA + 0.0004 tricosanoyl-CoA + 0.0004 tridecanoyl-CoA  (cytosol)

38. HMR_0545
   0.0001 (10Z)-heptadecenoyl-CoA + 0.0001 (11Z)-docosenoyl-CoA + 0.0001 (11Z)-eicosenoyl-CoA + 0.0001 (11Z,14Z)-eicosadienoyl-CoA + 0.0001 (11Z,14Z,17Z)-eicosatrienoyl-CoA + 0.0001 (13Z)-docosenoyl-CoA + 0.0001 (13Z)-eicosenoyl-CoA + 0.0001 (13Z)-octadecenoyl-CoA + 0.0001 (13Z,16Z)-docosadienoyl-CoA + 0.0001 (15Z)-tetracosenoyl-CoA + 0.0008 (4Z,7Z,10Z,13Z,16Z)-docosapentaenoyl-CoA + 0.0268 (4Z,7Z,10Z,13Z,16Z,19Z)-docosahexaenoyl-CoA + 0.0001 (5Z,8Z,11Z)-eicosatrienoyl-CoA + 0.0068 (5Z,8Z,11Z,14Z,17Z)-eicosapentaenoyl-CoA + 0.0001 (6Z,9Z)-octadecadienoyl-CoA + 0.0024 (6Z,9Z,12Z,15Z)-octadecatetraenoyl-CoA + 0.0001 (6Z,9Z,12Z,15Z,18Z)-tetracosapentaenoyl-CoA + 0.0001 (6Z,9Z,12Z,15Z,18Z,21Z)-tetracosahexaenoyl-CoA + 0.0001 (7Z)-octadecenoyl-CoA + 0.0001 (7Z)-tetradecenoyl-CoA + 0.0008 (7Z,10Z,13Z,16Z)-docosatetraenoyl-CoA + 0.0053 (7Z,10Z,13Z,16Z,19Z)-docosapentaenoyl-CoA + 0.0001 (8Z,11Z)-eicosadienoyl-CoA + 0.0001 (8Z,11Z,14Z,17Z)-eicosatetraenoyl-CoA + 0.0001 (9E)-octadecenoyl-CoA + 0.0001 (9E)-tetradecenoyl-CoA + 0.0001 (9Z,12Z,15Z,18Z)-tetracosatetraenoyl-CoA + 0.0001 (9Z,12Z,15Z,18Z,21Z)-tetracosapentaenoyl-CoA + 0.0001 10,13,16,19-docosatetraenoyl-CoA + 0.0001 10,13,16-docosatrienoyl-CoA + 0.0001 12,15,18,21-tetracosatetraenoyl-CoA + 0.0001 13,16,19-docosatrienoyl-CoA + 0.0001 5-tetradecenoyl-CoA + 0.0288 7-hexadecenoyl-CoA + 0.0001 9-eicosenoyl-CoA + 0.0001 9-heptadecenoyl-CoA + 0.0544 arachidonyl-CoA + 0.0241 cis-vaccenoyl-CoA + 0.0091 dihomo-gamma-linolenoyl-CoA + 0.0001 docosanoyl-CoA + 0.0001 eicosanoyl-CoA + 0.0048 gamma-linolenoyl-CoA + 0.0001 heneicosanoyl-CoA + 0.0001 heptadecanoyl-CoA + 0.0001 hexacosanoyl-CoA + 0.0001 hexacosenoyl-CoA + 0.0001 lauroyl-CoA + 0.0031 linolenoyl-CoA + 0.16 linoleoyl-CoA + 0.0174 myristoyl-CoA + 0.0001 nonadecanoyl-CoA + 0.2632 oleoyl-CoA + 0.0001 palmitoleoyl-CoA + 0.27 palmitoyl-CoA + 0.0001 pentadecanoyl-CoA + 0.118 stearoyl-CoA + 0.0001 tetracosanoyl-CoA + 0.0001 tricosanoyl-CoA + 0.0001 tridecanoyl-CoA => acyl-CoA-CL pool (liver tissue)  (cytosol)
   Evidence: PMID 1550861

39. HMR_0546
   0.0001 (10Z)-heptadecenoyl-CoA + 0.0001 (11Z)-docosenoyl-CoA + 0.0001 (11Z)-eicosenoyl-CoA + 0.0001 (11Z,14Z)-eicosadienoyl-CoA + 0.0001 (11Z,14Z,17Z)-eicosatrienoyl-CoA + 0.0001 (13Z)-docosenoyl-CoA + 0.0001 (13Z)-eicosenoyl-CoA + 0.0001 (13Z)-octadecenoyl-CoA + 0.0001 (13Z,16Z)-docosadienoyl-CoA + 0.0001 (15Z)-tetracosenoyl-CoA + 0.0016 (4Z,7Z,10Z,13Z,16Z)-docosapentaenoyl-CoA + 0.0081 (4Z,7Z,10Z,13Z,16Z,19Z)-docosahexaenoyl-CoA + 0.0001 (5Z,8Z,11Z)-eicosatrienoyl-CoA + 0.0003 (5Z,8Z,11Z,14Z,17Z)-eicosapentaenoyl-CoA + 0.0001 (6Z,9Z)-octadecadienoyl-CoA + 0.0025 (6Z,9Z,12Z,15Z)-octadecatetraenoyl-CoA + 0.0001 (6Z,9Z,12Z,15Z,18Z)-tetracosapentaenoyl-CoA + 0.0001 (6Z,9Z,12Z,15Z,18Z,21Z)-tetracosahexaenoyl-CoA + 0.0001 (7Z)-octadecenoyl-CoA + 0.0001 (7Z)-tetradecenoyl-CoA + 0.0032 (7Z,10Z,13Z,16Z)-docosatetraenoyl-CoA + 0.0018 (7Z,10Z,13Z,16Z,19Z)-docosapentaenoyl-CoA + 0.0001 (8Z,11Z)-eicosadienoyl-CoA + 0.0001 (8Z,11Z,14Z,17Z)-eicosatetraenoyl-CoA + 0.0001 (9E)-octadecenoyl-CoA + 0.0001 (9E)-tetradecenoyl-CoA + 0.0001 (9Z,12Z,15Z,18Z)-tetracosatetraenoyl-CoA + 0.0001 (9Z,12Z,15Z,18Z,21Z)-tetracosapentaenoyl-CoA + 0.0001 10,13,16,19-docosatetraenoyl-CoA + 0.0001 10,13,16-docosatrienoyl-CoA + 0.0001 12,15,18,21-tetracosatetraenoyl-CoA + 0.0001 13,16,19-docosatrienoyl-CoA + 0.0001 5-tetradecenoyl-CoA + 0.0229 7-hexadecenoyl-CoA + 0.0001 9-eicosenoyl-CoA + 0.0001 9-heptadecenoyl-CoA + 0.0521 arachidonyl-CoA + 0.0217 cis-vaccenoyl-CoA + 0.0023 dihomo-gamma-linolenoyl-CoA + 0.0001 docosanoyl-CoA + 0.0001 eicosanoyl-CoA + 0.003 gamma-linolenoyl-CoA + 0.0001 heneicosanoyl-CoA + 0.0001 heptadecanoyl-CoA + 0.0001 hexacosanoyl-CoA + 0.0001 hexacosenoyl-CoA + 0.0001 lauroyl-CoA + 0.0119 linolenoyl-CoA + 0.281 linoleoyl-CoA + 0.0024 myristoyl-CoA + 0.0001 nonadecanoyl-CoA + 0.4226 oleoyl-CoA + 0.0001 palmitoleoyl-CoA + 0.12 palmitoyl-CoA + 0.0001 pentadecanoyl-CoA + 0.0384 stearoyl-CoA + 0.0001 tetracosanoyl-CoA + 0.0001 tricosanoyl-CoA + 0.0001 tridecanoyl-CoA => acyl-CoA-LD-TG2 pool (liver tissue)  (cytosol)
   Evidence: PMID 16137923

40. HMR_0547
   0.0001 (10Z)-heptadecenoyl-CoA + 0.0001 (11Z)-docosenoyl-CoA + 0.0001 (11Z)-eicosenoyl-CoA + 0.0001 (11Z,14Z)-eicosadienoyl-CoA + 0.0001 (11Z,14Z,17Z)-eicosatrienoyl-CoA + 0.0001 (13Z)-docosenoyl-CoA + 0.0001 (13Z)-eicosenoyl-CoA + 0.0001 (13Z)-octadecenoyl-CoA + 0.0001 (13Z,16Z)-docosadienoyl-CoA + 0.0001 (15Z)-tetracosenoyl-CoA + 0.0011 (4Z,7Z,10Z,13Z,16Z)-docosapentaenoyl-CoA + 0.0221 (4Z,7Z,10Z,13Z,16Z,19Z)-docosahexaenoyl-CoA + 0.0001 (5Z,8Z,11Z)-eicosatrienoyl-CoA + 0.0035 (5Z,8Z,11Z,14Z,17Z)-eicosapentaenoyl-CoA + 0.0001 (6Z,9Z)-octadecadienoyl-CoA + 0.0026 (6Z,9Z,12Z,15Z)-octadecatetraenoyl-CoA + 0.0001 (6Z,9Z,12Z,15Z,18Z)-tetracosapentaenoyl-CoA + 0.0001 (6Z,9Z,12Z,15Z,18Z,21Z)-tetracosahexaenoyl-CoA + 0.0001 (7Z)-octadecenoyl-CoA + 0.0001 (7Z)-tetradecenoyl-CoA + 0.0022 (7Z,10Z,13Z,16Z)-docosatetraenoyl-CoA + 0.0038 (7Z,10Z,13Z,16Z,19Z)-docosapentaenoyl-CoA + 0.0001 (8Z,11Z)-eicosadienoyl-CoA + 0.0001 (8Z,11Z,14Z,17Z)-eicosatetraenoyl-CoA + 0.0001 (9E)-octadecenoyl-CoA + 0.0001 (9E)-tetradecenoyl-CoA + 0.0001 (9Z,12Z,15Z,18Z)-tetracosatetraenoyl-CoA + 0.0001 (9Z,12Z,15Z,18Z,21Z)-tetracosapentaenoyl-CoA + 0.0001 10,13,16,19-docosatetraenoyl-CoA + 0.0001 10,13,16-docosatrienoyl-CoA + 0.0001 12,15,18,21-tetracosatetraenoyl-CoA + 0.0001 13,16,19-docosatrienoyl-CoA + 0.0001 5-tetradecenoyl-CoA + 0.014 7-hexadecenoyl-CoA + 0.0001 9-eicosenoyl-CoA + 0.0001 9-heptadecenoyl-CoA + 0.0264 arachidonyl-CoA + 0.0194 cis-vaccenoyl-CoA + 0.0141 dihomo-gamma-linolenoyl-CoA + 0.0001 docosanoyl-CoA + 0.0001 eicosanoyl-CoA + 0.0081 gamma-linolenoyl-CoA + 0.0001 heneicosanoyl-CoA + 0.0001 heptadecanoyl-CoA + 0.0001 hexacosanoyl-CoA + 0.0001 hexacosenoyl-CoA + 0.0001 lauroyl-CoA + 0.0023 linolenoyl-CoA + 0.278 linoleoyl-CoA + 0.003 myristoyl-CoA + 0.0001 nonadecanoyl-CoA + 0.4519 oleoyl-CoA + 0.0001 palmitoleoyl-CoA + 0.0849 palmitoyl-CoA + 0.0001 pentadecanoyl-CoA + 0.0584 stearoyl-CoA + 0.0001 tetracosanoyl-CoA + 0.0001 tricosanoyl-CoA + 0.0001 tridecanoyl-CoA => acyl-CoA-LD-TG3 pool (liver tissue)  (cytosol)
   Evidence: PMID 16137924

41. HMR_0548
   0.0005 (10Z)-heptadecenoyl-CoA + 0.0005 (11Z)-docosenoyl-CoA + 0.0005 (11Z)-eicosenoyl-CoA + 0.0005 (11Z,14Z)-eicosadienoyl-CoA + 0.0005 (11Z,14Z,17Z)-eicosatrienoyl-CoA + 0.0005 (13Z)-docosenoyl-CoA + 0.0005 (13Z)-eicosenoyl-CoA + 0.0005 (13Z)-octadecenoyl-CoA + 0.0005 (13Z,16Z)-docosadienoyl-CoA + 0.0005 (15Z)-tetracosenoyl-CoA + 0.0039 (4Z,7Z,10Z,13Z,16Z)-docosapentaenoyl-CoA + 0.0252 (4Z,7Z,10Z,13Z,16Z,19Z)-docosahexaenoyl-CoA + 0.0005 (5Z,8Z,11Z)-eicosatrienoyl-CoA + 0.0109 (5Z,8Z,11Z,14Z,17Z)-eicosapentaenoyl-CoA + 0.0005 (6Z,9Z)-octadecadienoyl-CoA + 0.0026 (6Z,9Z,12Z,15Z)-octadecatetraenoyl-CoA + 0.0005 (6Z,9Z,12Z,15Z,18Z)-tetracosapentaenoyl-CoA + 0.0005 (6Z,9Z,12Z,15Z,18Z,21Z)-tetracosahexaenoyl-CoA + 0.0005 (7Z)-octadecenoyl-CoA + 0.0005 (7Z)-tetradecenoyl-CoA + 0.0011 (7Z,10Z,13Z,16Z)-docosatetraenoyl-CoA + 0.0056 (7Z,10Z,13Z,16Z,19Z)-docosapentaenoyl-CoA + 0.0005 (8Z,11Z)-eicosadienoyl-CoA + 0.0178 (8Z,11Z,14Z,17Z)-eicosatetraenoyl-CoA + 0.0005 (9E)-octadecenoyl-CoA + 0.0005 (9E)-tetradecenoyl-CoA + 0.0005 (9Z,12Z,15Z,18Z)-tetracosatetraenoyl-CoA + 0.0005 (9Z,12Z,15Z,18Z,21Z)-tetracosapentaenoyl-CoA + 0.0005 10,13,16,19-docosatetraenoyl-CoA + 0.0005 10,13,16-docosatrienoyl-CoA + 0.0005 12,15,18,21-tetracosatetraenoyl-CoA + 0.0005 13,16,19-docosatrienoyl-CoA + 0.0005 5-tetradecenoyl-CoA + 0.0105 7-hexadecenoyl-CoA + 0.0005 9-eicosenoyl-CoA + 0.0005 9-heptadecenoyl-CoA + 0.0709 arachidonyl-CoA + 0.0271 cis-vaccenoyl-CoA + 0.0228 dihomo-gamma-linolenoyl-CoA + 0.0005 docosanoyl-CoA + 0.0005 eicosanoyl-CoA + 0.0036 gamma-linolenoyl-CoA + 0.0005 heneicosanoyl-CoA + 0.0005 heptadecanoyl-CoA + 0.0005 hexacosanoyl-CoA + 0.0005 hexacosenoyl-CoA + 0.0005 lauroyl-CoA + 0.0047 linolenoyl-CoA + 0.2479 linoleoyl-CoA + 0.0054 myristoyl-CoA + 0.0005 nonadecanoyl-CoA + 0.1143 oleoyl-CoA + 0.0005 palmitoleoyl-CoA + 0.2781 palmitoyl-CoA + 0.0005 pentadecanoyl-CoA + 0.1271 stearoyl-CoA + 0.0005 tetracosanoyl-CoA + 0.0005 tricosanoyl-CoA + 0.0005 tridecanoyl-CoA => acyl-CoA-LD-PC pool (liver tissue)  (cytosol)
   Evidence: PMID 16137925

42. HMR_0549
   0.0005 (10Z)-heptadecenoyl-CoA + 0.0005 (11Z)-docosenoyl-CoA + 0.0005 (11Z)-eicosenoyl-CoA + 0.0005 (11Z,14Z)-eicosadienoyl-CoA + 0.0005 (11Z,14Z,17Z)-eicosatrienoyl-CoA + 0.0005 (13Z)-docosenoyl-CoA + 0.0005 (13Z)-eicosenoyl-CoA + 0.0005 (13Z)-octadecenoyl-CoA + 0.0005 (13Z,16Z)-docosadienoyl-CoA + 0.0005 (15Z)-tetracosenoyl-CoA + 0.0052 (4Z,7Z,10Z,13Z,16Z)-docosapentaenoyl-CoA + 0.0459 (4Z,7Z,10Z,13Z,16Z,19Z)-docosahexaenoyl-CoA + 0.0005 (5Z,8Z,11Z)-eicosatrienoyl-CoA + 0.0221 (5Z,8Z,11Z,14Z,17Z)-eicosapentaenoyl-CoA + 0.0005 (6Z,9Z)-octadecadienoyl-CoA + 0.0025 (6Z,9Z,12Z,15Z)-octadecatetraenoyl-CoA + 0.0005 (6Z,9Z,12Z,15Z,18Z)-tetracosapentaenoyl-CoA + 0.0005 (6Z,9Z,12Z,15Z,18Z,21Z)-tetracosahexaenoyl-CoA + 0.0005 (7Z)-octadecenoyl-CoA + 0.0005 (7Z)-tetradecenoyl-CoA + 0.0007 (7Z,10Z,13Z,16Z)-docosatetraenoyl-CoA + 0.0067 (7Z,10Z,13Z,16Z,19Z)-docosapentaenoyl-CoA + 0.0005 (8Z,11Z)-eicosadienoyl-CoA + 0.0163 (8Z,11Z,14Z,17Z)-eicosatetraenoyl-CoA + 0.0005 (9E)-octadecenoyl-CoA + 0.0005 (9E)-tetradecenoyl-CoA + 0.0005 (9Z,12Z,15Z,18Z)-tetracosatetraenoyl-CoA + 0.0005 (9Z,12Z,15Z,18Z,21Z)-tetracosapentaenoyl-CoA + 0.0005 10,13,16,19-docosatetraenoyl-CoA + 0.0005 10,13,16-docosatrienoyl-CoA + 0.0005 12,15,18,21-tetracosatetraenoyl-CoA + 0.0005 13,16,19-docosatrienoyl-CoA + 0.0005 5-tetradecenoyl-CoA + 0.0327 7-hexadecenoyl-CoA + 0.0005 9-eicosenoyl-CoA + 0.0005 9-heptadecenoyl-CoA + 0.2125 arachidonyl-CoA + 0.0285 cis-vaccenoyl-CoA + 0.0411 dihomo-gamma-linolenoyl-CoA + 0.0005 docosanoyl-CoA + 0.0005 eicosanoyl-CoA + 0.0011 gamma-linolenoyl-CoA + 0.0005 heneicosanoyl-CoA + 0.0005 heptadecanoyl-CoA + 0.0005 hexacosanoyl-CoA + 0.0005 hexacosenoyl-CoA + 0.0005 lauroyl-CoA + 0.0166 linolenoyl-CoA + 0.1312 linoleoyl-CoA + 0.0319 myristoyl-CoA + 0.0005 nonadecanoyl-CoA + 0.0619 oleoyl-CoA + 0.0005 palmitoleoyl-CoA + 0.1243 palmitoyl-CoA + 0.0005 pentadecanoyl-CoA + 0.1983 stearoyl-CoA + 0.0005 tetracosanoyl-CoA + 0.0005 tricosanoyl-CoA + 0.0005 tridecanoyl-CoA => acyl-CoA-LD-PE pool (liver tissue)  (cytosol)
   Evidence: PMID 16137926

43. HMR_0550
   0.0005 (10Z)-heptadecenoyl-CoA + 0.0005 (11Z)-docosenoyl-CoA + 0.0005 (11Z)-eicosenoyl-CoA + 0.0005 (11Z,14Z)-eicosadienoyl-CoA + 0.0005 (11Z,14Z,17Z)-eicosatrienoyl-CoA + 0.0005 (13Z)-docosenoyl-CoA + 0.0005 (13Z)-eicosenoyl-CoA + 0.0005 (13Z)-octadecenoyl-CoA + 0.0005 (13Z,16Z)-docosadienoyl-CoA + 0.0005 (15Z)-tetracosenoyl-CoA + 0.0055 (4Z,7Z,10Z,13Z,16Z)-docosapentaenoyl-CoA + 0.0931 (4Z,7Z,10Z,13Z,16Z,19Z)-docosahexaenoyl-CoA + 0.0005 (5Z,8Z,11Z)-eicosatrienoyl-CoA + 0.0286 (5Z,8Z,11Z,14Z,17Z)-eicosapentaenoyl-CoA + 0.0005 (6Z,9Z)-octadecadienoyl-CoA + 0.0025 (6Z,9Z,12Z,15Z)-octadecatetraenoyl-CoA + 0.0005 (6Z,9Z,12Z,15Z,18Z)-tetracosapentaenoyl-CoA + 0.0005 (6Z,9Z,12Z,15Z,18Z,21Z)-tetracosahexaenoyl-CoA + 0.0005 (7Z)-octadecenoyl-CoA + 0.0005 (7Z)-tetradecenoyl-CoA + 0.0043 (7Z,10Z,13Z,16Z)-docosatetraenoyl-CoA + 0.0329 (7Z,10Z,13Z,16Z,19Z)-docosapentaenoyl-CoA + 0.0005 (8Z,11Z)-eicosadienoyl-CoA + 0.0174 (8Z,11Z,14Z,17Z)-eicosatetraenoyl-CoA + 0.0005 (9E)-octadecenoyl-CoA + 0.0005 (9E)-tetradecenoyl-CoA + 0.0005 (9Z,12Z,15Z,18Z)-tetracosatetraenoyl-CoA + 0.0005 (9Z,12Z,15Z,18Z,21Z)-tetracosapentaenoyl-CoA + 0.0005 10,13,16,19-docosatetraenoyl-CoA + 0.0005 10,13,16-docosatrienoyl-CoA + 0.0005 12,15,18,21-tetracosatetraenoyl-CoA + 0.0005 13,16,19-docosatrienoyl-CoA + 0.0005 5-tetradecenoyl-CoA + 0.0058 7-hexadecenoyl-CoA + 0.0005 9-eicosenoyl-CoA + 0.0005 9-heptadecenoyl-CoA + 0.2005 arachidonyl-CoA + 0.0131 cis-vaccenoyl-CoA + 0.0089 dihomo-gamma-linolenoyl-CoA + 0.0005 docosanoyl-CoA + 0.0005 eicosanoyl-CoA + 0.0011 gamma-linolenoyl-CoA + 0.0005 heneicosanoyl-CoA + 0.0005 heptadecanoyl-CoA + 0.0005 hexacosanoyl-CoA + 0.0005 hexacosenoyl-CoA + 0.0005 lauroyl-CoA + 0.0035 linolenoyl-CoA + 0.0177 linoleoyl-CoA + 0.0055 myristoyl-CoA + 0.0005 nonadecanoyl-CoA + 0.0323 oleoyl-CoA + 0.0005 palmitoleoyl-CoA + 0.0337 palmitoyl-CoA + 0.0005 pentadecanoyl-CoA + 0.4731 stearoyl-CoA + 0.0005 tetracosanoyl-CoA + 0.0005 tricosanoyl-CoA + 0.0005 tridecanoyl-CoA => acyl-CoA-LD-PS pool (liver tissue)  (cytosol)
   Evidence: PMID 16137927

44. HMR_0551
   0.0005 (10Z)-heptadecenoyl-CoA + 0.0005 (11Z)-docosenoyl-CoA + 0.0005 (11Z)-eicosenoyl-CoA + 0.0005 (11Z,14Z)-eicosadienoyl-CoA + 0.0005 (11Z,14Z,17Z)-eicosatrienoyl-CoA + 0.0005 (13Z)-docosenoyl-CoA + 0.0005 (13Z)-eicosenoyl-CoA + 0.0005 (13Z)-octadecenoyl-CoA + 0.0005 (13Z,16Z)-docosadienoyl-CoA + 0.0005 (15Z)-tetracosenoyl-CoA + 0.0124 (4Z,7Z,10Z,13Z,16Z)-docosapentaenoyl-CoA + 0.0269 (4Z,7Z,10Z,13Z,16Z,19Z)-docosahexaenoyl-CoA + 0.0005 (5Z,8Z,11Z)-eicosatrienoyl-CoA + 0.0043 (5Z,8Z,11Z,14Z,17Z)-eicosapentaenoyl-CoA + 0.0005 (6Z,9Z)-octadecadienoyl-CoA + 0.0027 (6Z,9Z,12Z,15Z)-octadecatetraenoyl-CoA + 0.0005 (6Z,9Z,12Z,15Z,18Z)-tetracosapentaenoyl-CoA + 0.0005 (6Z,9Z,12Z,15Z,18Z,21Z)-tetracosahexaenoyl-CoA + 0.0005 (7Z)-octadecenoyl-CoA + 0.0005 (7Z)-tetradecenoyl-CoA + 0.0031 (7Z,10Z,13Z,16Z)-docosatetraenoyl-CoA + 0.0101 (7Z,10Z,13Z,16Z,19Z)-docosapentaenoyl-CoA + 0.0005 (8Z,11Z)-eicosadienoyl-CoA + 0.0179 (8Z,11Z,14Z,17Z)-eicosatetraenoyl-CoA + 0.0005 (9E)-octadecenoyl-CoA + 0.0005 (9E)-tetradecenoyl-CoA + 0.0005 (9Z,12Z,15Z,18Z)-tetracosatetraenoyl-CoA + 0.0005 (9Z,12Z,15Z,18Z,21Z)-tetracosapentaenoyl-CoA + 0.0005 10,13,16,19-docosatetraenoyl-CoA + 0.0005 10,13,16-docosatrienoyl-CoA + 0.0005 12,15,18,21-tetracosatetraenoyl-CoA + 0.0005 13,16,19-docosatrienoyl-CoA + 0.0005 5-tetradecenoyl-CoA + 0.0053 7-hexadecenoyl-CoA + 0.0005 9-eicosenoyl-CoA + 0.0005 9-heptadecenoyl-CoA + 0.2118 arachidonyl-CoA + 0.0266 cis-vaccenoyl-CoA + 0.0228 dihomo-gamma-linolenoyl-CoA + 0.0005 docosanoyl-CoA + 0.0005 eicosanoyl-CoA + 0.0012 gamma-linolenoyl-CoA + 0.0005 heneicosanoyl-CoA + 0.0005 heptadecanoyl-CoA + 0.0005 hexacosanoyl-CoA + 0.0005 hexacosenoyl-CoA + 0.0005 lauroyl-CoA + 0.0019 linolenoyl-CoA + 0.0678 linoleoyl-CoA + 0.0056 myristoyl-CoA + 0.0005 nonadecanoyl-CoA + 0.136 oleoyl-CoA + 0.0005 palmitoleoyl-CoA + 0.0678 palmitoyl-CoA + 0.0005 pentadecanoyl-CoA + 0.3553 stearoyl-CoA + 0.0005 tetracosanoyl-CoA + 0.0005 tricosanoyl-CoA + 0.0005 tridecanoyl-CoA => acyl-CoA-LD-PI pool (liver tissue)  (cytosol)
   Evidence: PMID 16137928

45. HMR_0552
   0.002 (10Z)-heptadecenoyl-CoA + 0.002 (11Z)-docosenoyl-CoA + 0.002 (11Z)-eicosenoyl-CoA + 0.002 (11Z,14Z)-eicosadienoyl-CoA + 0.002 (11Z,14Z,17Z)-eicosatrienoyl-CoA + 0.002 (13Z)-docosenoyl-CoA + 0.002 (13Z)-eicosenoyl-CoA + 0.002 (13Z)-octadecenoyl-CoA + 0.002 (13Z,16Z)-docosadienoyl-CoA + 0.002 (15Z)-tetracosenoyl-CoA + 0.002 (4Z,7Z,10Z,13Z,16Z)-docosapentaenoyl-CoA + 0.003 (4Z,7Z,10Z,13Z,16Z,19Z)-docosahexaenoyl-CoA + 0.002 (5Z,8Z,11Z)-eicosatrienoyl-CoA + 0.0068 (5Z,8Z,11Z,14Z,17Z)-eicosapentaenoyl-CoA + 0.002 (6Z,9Z)-octadecadienoyl-CoA + 0.002 (6Z,9Z,12Z,15Z)-octadecatetraenoyl-CoA + 0.002 (6Z,9Z,12Z,15Z,18Z)-tetracosapentaenoyl-CoA + 0.002 (6Z,9Z,12Z,15Z,18Z,21Z)-tetracosahexaenoyl-CoA + 0.002 (7Z)-octadecenoyl-CoA + 0.002 (7Z)-tetradecenoyl-CoA + 0.002 (7Z,10Z,13Z,16Z)-docosatetraenoyl-CoA + 0.002 (7Z,10Z,13Z,16Z,19Z)-docosapentaenoyl-CoA + 0.002 (8Z,11Z)-eicosadienoyl-CoA + 0.002 (8Z,11Z,14Z,17Z)-eicosatetraenoyl-CoA + 0.002 (9E)-octadecenoyl-CoA + 0.002 (9E)-tetradecenoyl-CoA + 0.002 (9Z,12Z,15Z,18Z)-tetracosatetraenoyl-CoA + 0.002 (9Z,12Z,15Z,18Z,21Z)-tetracosapentaenoyl-CoA + 0.002 10,13,16,19-docosatetraenoyl-CoA + 0.002 10,13,16-docosatrienoyl-CoA + 0.002 12,15,18,21-tetracosatetraenoyl-CoA + 0.002 13,16,19-docosatrienoyl-CoA + 0.002 5-tetradecenoyl-CoA + 0.0358 7-hexadecenoyl-CoA + 0.002 9-eicosenoyl-CoA + 0.002 9-heptadecenoyl-CoA + 0.0136 arachidonyl-CoA + 0.0453 cis-vaccenoyl-CoA + 0.002 dihomo-gamma-linolenoyl-CoA + 0.002 docosanoyl-CoA + 0.002 eicosanoyl-CoA + 0.002 gamma-linolenoyl-CoA + 0.002 heneicosanoyl-CoA + 0.002 heptadecanoyl-CoA + 0.002 hexacosanoyl-CoA + 0.002 hexacosenoyl-CoA + 0.002 lauroyl-CoA + 0.0075 linolenoyl-CoA + 0.025 linoleoyl-CoA + 0.011 myristoyl-CoA + 0.002 nonadecanoyl-CoA + 0.061 oleoyl-CoA + 0.002 palmitoleoyl-CoA + 0.557 palmitoyl-CoA + 0.002 pentadecanoyl-CoA + 0.138 stearoyl-CoA + 0.002 tetracosanoyl-CoA + 0.002 tricosanoyl-CoA + 0.002 tridecanoyl-CoA => acyl-CoA-LD-SM pool (liver tissue)  (cytosol)
   Evidence: PMID 16137929

46. HMR_0553
   0.0001 (10Z)-heptadecenoyl-CoA + 0.0001 (11Z)-docosenoyl-CoA + 0.0001 (11Z)-eicosenoyl-CoA + 0.0001 (11Z,14Z)-eicosadienoyl-CoA + 0.0001 (11Z,14Z,17Z)-eicosatrienoyl-CoA + 0.0001 (13Z)-docosenoyl-CoA + 0.0001 (13Z)-eicosenoyl-CoA + 0.0001 (13Z)-octadecenoyl-CoA + 0.0001 (13Z,16Z)-docosadienoyl-CoA + 0.0001 (15Z)-tetracosenoyl-CoA + 0.0016 (4Z,7Z,10Z,13Z,16Z)-docosapentaenoyl-CoA + 0.0081 (4Z,7Z,10Z,13Z,16Z,19Z)-docosahexaenoyl-CoA + 0.0001 (5Z,8Z,11Z)-eicosatrienoyl-CoA + 0.0003 (5Z,8Z,11Z,14Z,17Z)-eicosapentaenoyl-CoA + 0.0001 (6Z,9Z)-octadecadienoyl-CoA + 0.0025 (6Z,9Z,12Z,15Z)-octadecatetraenoyl-CoA + 0.0001 (6Z,9Z,12Z,15Z,18Z)-tetracosapentaenoyl-CoA + 0.0001 (6Z,9Z,12Z,15Z,18Z,21Z)-tetracosahexaenoyl-CoA + 0.0001 (7Z)-octadecenoyl-CoA + 0.0001 (7Z)-tetradecenoyl-CoA + 0.0032 (7Z,10Z,13Z,16Z)-docosatetraenoyl-CoA + 0.0018 (7Z,10Z,13Z,16Z,19Z)-docosapentaenoyl-CoA + 0.0001 (8Z,11Z)-eicosadienoyl-CoA + 0.0001 (8Z,11Z,14Z,17Z)-eicosatetraenoyl-CoA + 0.0001 (9E)-octadecenoyl-CoA + 0.0001 (9E)-tetradecenoyl-CoA + 0.0001 (9Z,12Z,15Z,18Z)-tetracosatetraenoyl-CoA + 0.0001 (9Z,12Z,15Z,18Z,21Z)-tetracosapentaenoyl-CoA + 0.0001 10,13,16,19-docosatetraenoyl-CoA + 0.0001 10,13,16-docosatrienoyl-CoA + 0.0001 12,15,18,21-tetracosatetraenoyl-CoA + 0.0001 13,16,19-docosatrienoyl-CoA + 0.0001 5-tetradecenoyl-CoA + 0.0229 7-hexadecenoyl-CoA + 0.0001 9-eicosenoyl-CoA + 0.0001 9-heptadecenoyl-CoA + 0.0521 arachidonyl-CoA + 0.0217 cis-vaccenoyl-CoA + 0.0023 dihomo-gamma-linolenoyl-CoA + 0.0001 docosanoyl-CoA + 0.0001 eicosanoyl-CoA + 0.003 gamma-linolenoyl-CoA + 0.0001 heneicosanoyl-CoA + 0.0001 heptadecanoyl-CoA + 0.0001 hexacosanoyl-CoA + 0.0001 hexacosenoyl-CoA + 0.0001 lauroyl-CoA + 0.0119 linolenoyl-CoA + 0.281 linoleoyl-CoA + 0.0024 myristoyl-CoA + 0.0001 nonadecanoyl-CoA + 0.4226 oleoyl-CoA + 0.0001 palmitoleoyl-CoA + 0.12 palmitoyl-CoA + 0.0001 pentadecanoyl-CoA + 0.0384 stearoyl-CoA + 0.0001 tetracosanoyl-CoA + 0.0001 tricosanoyl-CoA + 0.0001 tridecanoyl-CoA => acyl-CoA-bile-PC pool  (cytosol)
   Evidence: PMID 3111757

47. cholesterol-ester pool formation and breakdown (HMR_10038)
   cholesterol-ester pool <=> 0.0004 cholesterol-ester-10,13,16,19-docosa + 0.0004 cholesterol-ester-10,13,16-docosa + 0.0004 cholesterol-ester-10-hepta + 0.0004 cholesterol-ester-11,14,17-eico + 0.0004 cholesterol-ester-11,14-eicosa + 0.0004 cholesterol-ester-11-docose + 0.0004 cholesterol-ester-11-eico + 0.0004 cholesterol-ester-12,15,18,21-tetracosa + 0.0004 cholesterol-ester-13,16,19-doco + 0.0004 cholesterol-ester-13,16-docosa + 0.0004 cholesterol-ester-13-docose + 0.0004 cholesterol-ester-13-eicose + 0.0004 cholesterol-ester-13-octade + 0.0004 cholesterol-ester-15-tetra + 0.0278 cholesterol-ester-4,7,10,13,16,19-doco + 0.0038 cholesterol-ester-4,7,10,13,16-docosa + 0.0116 cholesterol-ester-5,8,11,14,17-eico + 0.0004 cholesterol-ester-5,8,11-eico + 0.0004 cholesterol-ester-5-tetra + 0.0004 cholesterol-ester-6,9,12,15,18,21-tetra + 0.0004 cholesterol-ester-6,9,12,15,18-tetraco + 0.0025 cholesterol-ester-6,9,12,15-octa + 0.0004 cholesterol-ester-6,9-octa + 0.0059 cholesterol-ester-7,10,13,16,19-docosa + 0.0014 cholesterol-ester-7,10,13,16-docosa + 0.0004 cholesterol-ester-7-hexa + 0.0004 cholesterol-ester-7-octade + 0.0004 cholesterol-ester-7-tetrade + 0.0115 cholesterol-ester-8,11,14,17-eico + 0.0004 cholesterol-ester-8,11-eico + 0.0004 cholesterol-ester-9,12,15,18,21-tetra + 0.0004 cholesterol-ester-9,12,15,18-tetraco + 0.0004 cholesterol-ester-9-eicose + 0.0004 cholesterol-ester-9-heptade + 0.0004 cholesterol-ester-9-octa + 0.0004 cholesterol-ester-9-tetrade + 0.1083 cholesterol-ester-arach + 0.025 cholesterol-ester-cis-vac + 0.0215 cholesterol-ester-dihomo-gamma + 0.0004 cholesterol-ester-docosa + 0.0004 cholesterol-ester-eico + 0.0029 cholesterol-ester-gamma-lin + 0.0004 cholesterol-ester-heneico + 0.0004 cholesterol-ester-hepta + 0.0004 cholesterol-ester-hexacosa + 0.0004 cholesterol-ester-hexecose + 0.0004 cholesterol-ester-laur + 0.1915 cholesterol-ester-lin + 0.0084 cholesterol-ester-linolen + 0.0133 cholesterol-ester-myrist + 0.0004 cholesterol-ester-nanode + 0.1545 cholesterol-ester-ol + 0.222 cholesterol-ester-palm + 0.0219 cholesterol-ester-palmn + 0.0004 cholesterol-ester-penta + 0.1498 cholesterol-ester-stea + 0.0004 cholesterol-ester-tetraco + 0.0004 cholesterol-ester-trico + 0.0004 cholesterol-ester-tridec  (endoplasmic reticulum)

48. HMR_0031
   0.19 1,2-diacylglycerol-LD-TAG pool + 0.0014 1-acyl-PE pool + 0.0024 1-radyl-2-acyl-sn-glycero-3-phosphocholine + 0.0006 2-lysolecithin pool + 0.005 cholesterol + 0.34 cholesterol-ester pool + 0.0008 O-1-alk-1-enyl-2-acyl-sn-glycero-3-phosphoethanolamine + 0.0092 PC-LD pool + 0.0034 PE-LD pool + 0.0016 PI pool + 0.0002 PS-LD pool + 0.0004 SM pool + 0.44 TAG-LD pool + 0.005 fatty acid pool => lipid droplet  (cytosol)
   Genes: PLIN2 or ENSPCIG00000003958 or ENSPCIG00000006489 or FITM1 or PLIN3 or ENSPCIG00000015262 or LOC110200135 or CIDEA or FITM2

49. HMR_0032
   lipid droplet => 0.19 1,2-diacylglycerol-LD-TAG pool + 0.0014 1-acyl-PE pool + 0.0024 1-radyl-2-acyl-sn-glycero-3-phosphocholine + 0.0006 2-lysolecithin pool + 0.005 cholesterol + 0.34 cholesterol-ester pool + 0.0008 O-1-alk-1-enyl-2-acyl-sn-glycero-3-phosphoethanolamine + 0.0092 PC-LD pool + 0.0034 PE-LD pool + 0.0016 PI pool + 0.0002 PS-LD pool + 0.0004 SM pool + 0.44 TAG-LD pool + 0.005 fatty acid pool  (cytosol)
   Genes: PPP1CB or PRKACB or ENSPCIG00000014480 or LOC110199822 or LOC110214687 or PPP1CA